# Glyoxylate and dicarboxylate metabolism - Qipengyuania psychrotolerans
KEGG pathway qps00630
Organism: Qipengyuania psychrotolerans (Prokaryotes > Bacteria > Alphaproteobacteria > Qipengyuania)
Genes are placed on KEGG's reference pathway by orthology. The organism may not use every step.
Class: Metabolism > Carbohydrate metabolism

Glyoxylate cycle (module M00012, complete in this genome):
Step 1: Acetyl-CoA + Oxaloacetate <=> Citrate. Citrate + CoA <=> Acetyl-CoA + H2O + Oxaloacetate (R00351, EC 2.3.3.1). Catalysed by citrate synthase: K3166_05915.
Step 2: Citrate <=> cis-Aconitate. Citrate <=> cis-Aconitate + H2O (R01325, EC 4.2.1.3). Catalysed by aconitate hydratase A / 2-methylisocitrate dehydratase: acnA (K3166_00945).
Step 3: cis-Aconitate <=> Isocitrate. Isocitrate <=> cis-Aconitate + H2O (R01900, EC 4.2.1.3). Catalysed by aconitate hydratase A / 2-methylisocitrate dehydratase: acnA.
Step 4: Isocitrate => Glyoxylate. Isocitrate <=> Succinate + Glyoxylate (R00479, EC 4.1.3.1). Catalysed by isocitrate/methylisocitrate lyase: K3166_04620.
Step 5: Acetyl-CoA + Glyoxylate <=> (S)-Malate. (S)-Malate + CoA <=> Acetyl-CoA + H2O + Glyoxylate (R00472, EC 2.3.3.9). Catalysed by malate synthase: K3166_08605.
Step 6: (S)-Malate <=> Oxaloacetate. (S)-Malate + NAD+ <=> Oxaloacetate + NADH + H+ (R00342, EC 1.1.1.37). Catalysed by malate dehydrogenase: mdh (K3166_07240).

Propanoyl-CoA metabolism, propanoyl-CoA => succinyl-CoA (module M00741, complete in this genome):
Step 1: Propanoyl-CoA => (S)-Methylmalonyl-CoA. ATP + Propanoyl-CoA + HCO3- <=> ADP + Orthophosphate + (S)-Methylmalonyl-CoA (R01859, EC 6.4.1.3). Catalysed by propionyl-CoA carboxylase alpha subunit: K3166_07675; propionyl-CoA carboxylase beta subunit: K3166_07715.
Step 2: (S)-Methylmalonyl-CoA => (R)-Methylmalonyl-CoA. (R)-Methylmalonyl-CoA <=> (S)-Methylmalonyl-CoA (R02765, EC 5.1.99.1). Catalysed by methylmalonyl-CoA/ethylmalonyl-CoA epimerase: mce (K3166_07705).
Step 3: (R)-Methylmalonyl-CoA <=> Succinyl-CoA (R00833, EC 5.4.99.2). Catalysed by methylmalonyl-CoA mutase: scpA (K3166_07695).

Further reactions:
  Acetyl-CoA => Acetoacetyl-CoA. 2 Acetyl-CoA <=> CoA + Acetoacetyl-CoA (R00238, EC 2.3.1.9). Catalysed by acetyl-CoA C-acetyltransferase: K3166_05780, K3166_07770, K3166_08905, K3166_11280.
  Acetoacetyl-CoA => (R)-3-Hydroxybutanoyl-CoA. (R)-3-Hydroxybutanoyl-CoA + NADP+ <=> Acetoacetyl-CoA + NADPH + H+ (R01977, EC 1.1.1.36). Catalysed by acetoacetyl-CoA reductase: phbB (K3166_12120).
  (2S)-Ethylmalonyl-CoA <=> (2R)-Ethylmalonyl-CoA (R09979, EC 5.1.99.1). Catalysed by methylmalonyl-CoA/ethylmalonyl-CoA epimerase: mce.
  2-Phosphoglycolate => Glycolate. 2-Phosphoglycolate + H2O <=> Glycolate + Orthophosphate (R01334, EC 3.1.3.18). Catalysed by phosphoglycolate phosphatase: K3166_08495, K3166_09485.
  Glycine => L-Serine. 5,10-Methylenetetrahydrofolate + Glycine + H2O <=> Tetrahydrofolate + L-Serine (R00945, EC 2.1.2.1). Catalysed by glycine hydroxymethyltransferase: K3166_06785.
  Hydroxypyruvate => D-Glycerate. D-Glycerate + NAD+ <=> Hydroxypyruvate + NADH + H+ (R01388, EC 1.1.1.26). Catalysed by glyoxylate reductase: K3166_05765.
  Glycine => Ammonia. Glycine + Tetrahydrofolate + NAD+ <=> 5,10-Methylenetetrahydrofolate + Ammonia + CO2 + NADH + H+ (R01221, EC 1.4.1.27). Catalysed by glycine cleavage system P protein (glycine dehydrogenase) subunit 1: gcvPA (K3166_01740); glycine cleavage system P protein (glycine dehydrogenase) subunit 2: gcvPB (K3166_01745); dihydrolipoyl dehydrogenase: lpdA (K3166_06260), lpdA (K3166_07265); glycine cleavage system T protein (aminomethyltransferase): gcvT (K3166_01730); glycine cleavage system H protein: gcvH (K3166_01735).
  Glycolate <=> Glyoxylate. Glycolate + NAD+ <=> Glyoxylate + NADH + H+ (R00717, EC 1.1.1.26). Catalysed by glyoxylate reductase: K3166_05765.
  L-Glutamate => L-Glutamine. ATP + L-Glutamate + Ammonia <=> ADP + Orthophosphate + L-Glutamine (R00253, EC 6.3.1.2). Catalysed by glutamine synthetase: K3166_02925, glnA (K3166_09155).
  Acetate => Acetyl-CoA. ATP + Acetate + CoA <=> AMP + Diphosphate + Acetyl-CoA (R00235, EC 6.2.1.1). Catalysed by acetyl-CoA synthetase: acsA (K3166_01570), acs (K3166_10925).
  4-Hydroxy-2-oxoglutarate <=> Pyruvate + Glyoxylate (R00470, EC 4.1.3.42). Catalysed by 2-dehydro-3-deoxyphosphogluconate aldolase / (4S)-4-hydroxy-2-oxoglutarate aldolase: eda (K3166_02170).
  N-Formylderivatives => Formate. 10-Formyltetrahydrofolate + H2O <=> Formate + Tetrahydrofolate (R00944, EC 3.5.1.10). Catalysed by formyltetrahydrofolate deformylase: purU (K3166_11080).
  N-Formylderivatives => Formate. L-Formylkynurenine + H2O <=> Formate + L-Kynurenine (R01959, EC 3.5.1.9). Catalysed by arylformamidase: kynB (K3166_00400).

Modules complete in this genome:
  Glyoxylate cycle (M00012)
  Propanoyl-CoA metabolism, propanoyl-CoA => succinyl-CoA (M00741)
  Glycine cleavage system (M00621)
